Streptomycin biosynthesis in Lactobacillus sp.
Subsystem of Lactobacillus sp. N15.MGS-260 (Tjmoutinho/Lactobacillus), a genome-scale metabolic model of Lactobacillus sp.. It holds 5 reactions and 5 genes.
The model file names no subsystems; reactions are grouped by the subsystem or pathway that their identifiers have in BiGG, VMH, KEGG or MetaCyc, so a group may be only a fragment of its pathway.

- Glucose-1-phosphate + TTP <=> PPi + dTDPglucose in the cytosol. dTTP:alpha-D-glucose-1-phosphate thymidylyltransferase (EC 2.7.7.24), encoded by 1637506_._3_._peg_._453.
- dTDPglucose => H2O + dTDP-4-oxo-6-deoxy-D-glucose in the cytosol. dTDPglucose 4,6-hydro-lyase (EC 4.2.1.46), encoded by 1637506_._3_._peg_._459.
- dTDP-4-oxo-6-deoxy-D-glucose <=> dTDP-4-oxo-L-rhamnose in the cytosol. dTDP-4-dehydro-6-deoxy-D-glucose 3,5-epimerase (EC 5.1.3.13), encoded by 1637506_._3_._peg_._454.
- NADP + dTDP-rhamnose <=> NADPH + H+ + dTDP-4-oxo-L-rhamnose in the cytosol. dTDP-6-deoxy-L-mannose:NADP+ 4-oxidoreductase (EC 1.1.1.133), encoded by 1637506_._3_._peg_._455 or 1637506_._3_._peg_._455.
- H2O + Inositol 3-phosphate => Phosphate + L-Inositol in the cytosol. 1D-myo-Inositol 3-phosphate phosphohydrolase (EC 3.1.3.25), encoded by 1637506_._3_._peg_._1761.

Genes: 1637506_._3_._peg_._454, 1637506_._3_._peg_._459, 1637506_._3_._peg_._453, 1637506_._3_._peg_._1761, 1637506_._3_._peg_._455